Base excision repair - Mucispirillum schaedleri
KEGG pathway msch03410
Organism: Mucispirillum schaedleri (Prokaryotes > Bacteria > Deferribacterota > Mucispirillum)
Derived from the reference map by orthology, which does not show that the pathway is active here.
Class: Genetic Information Processing > Replication and repair

[Genes]
  nth (N508_000954): Endonuclease III [K10773; EC 3.2.2.-, 4.2.99.18]
  N508_000764: Putative 3-methyladenine DNA glycosylase [K03652; EC 3.2.2.21]
  N508_000417: hypothetical protein [K21929; EC 3.2.2.27]
  nfo_2 (N508_001663): putative endonuclease 4 [K01151; EC 3.1.21.2]
  recJ (N508_001421): Single-stranded-DNA-specific exonuclease RecJ [K07462; EC 3.1.-.-]
  ligA (N508_000786): DNA ligase [K01972; EC 6.5.1.2]
